Organism: Flavobacterium haoranii. Proteins placed by automatic annotation (unreviewed entries).

Sub-pathway: 5-aminolevulinate from L-glutamyl-tRNA(Glu)
Step 1 of 2: glutamyl-tRNA reductase (EC 1.2.1.70). Genes: hemA (SAMN05444337_1085, A0A1M6EZL3)
  (S)-4-amino-5-oxopentanoate + tRNA(Glu) + NADP(+) = L-glutamyl-tRNA(Glu) + NADPH + H(+) [RHEA:12344]
Step 2 of 2: glutamate-1-semialdehyde 2,1-aminomutase (EC 5.4.3.8). Genes: hemL (SAMN05444337_1878, A0A1M6IUN9)
  (S)-4-amino-5-oxopentanoate = 5-aminolevulinate [RHEA:14265]

Sub-pathway: coproporphyrinogen-III from 5-aminolevulinate
Step 1 of 4: porphobilinogen synthase (EC 4.2.1.24). Genes: SAMN05444337_1078 (A0A1M6EYK6)
  2 5-aminolevulinate = porphobilinogen + 2 H2O + H(+) [RHEA:24064]
Step 4 of 4: uroporphyrinogen decarboxylase (EC 4.1.1.37). Genes: hemE (SAMN05444337_1080, A0A1M6EYS5)
  uroporphyrinogen III + 4 H(+) = coproporphyrinogen III + 4 CO2 [RHEA:19865]

Sub-pathway: protoporphyrinogen-IX from coproporphyrinogen-III (AdoMet route)
Step 1 of 1: coproporphyrinogen dehydrogenase (EC 1.3.98.3). Genes: SAMN05444337_0211 (A0A1M6BVG0)
  coproporphyrinogen III + 2 S-adenosyl-L-methionine = protoporphyrinogen IX + 2 5'-deoxyadenosine + 2 L-methionine + 2 CO2 [RHEA:15425]

Sub-pathway: protoporphyrin-IX from protoporphyrinogen-IX
Step 1 of 1. Genes: SAMN05444337_1095 (A0A1M6F0K8)
  protoporphyrinogen IX + 3 A = protoporphyrin IX + 3 AH2 [RHEA:62000]

Pathway: protoporphyrin-IX biosynthesis (porphyrin-containing compound metabolism) in Flavobacterium haoranii.
